L-glutamine biosynthesis III

Organism: Volvox carteri
Source: VcarteriCyc enzyme list, placed on PMN pathways by enzyme name (computationally predicted pathway/genome database)

Reactions in order:
1. pyruvate + phosphate + ATP <=> H+ + phosphoenolpyruvate + AMP + diphosphate (EC 2.7.9.1; PYRUVATEORTHOPHOSPHATE-DIKINASE-RXN)
   enzyme: pyruvate phosphate dikinase, encoded by Vocar.0005s0343, Vocar.0054s0040
2. phosphoenolpyruvate + hydrogen carbonate => phosphate + oxaloacetate (EC 4.1.1.31; PEPCARBOX-RXN)
   enzyme: phosphoenolpyruvate carboxylase, encoded by Vocar.0015s0128, Vocar.0018s0035
3. acetyl-CoA + H2O + oxaloacetate => citrate + coenzyme A + H+ (EC 2.3.3.3, 2.3.3.16, 2.3.3.1; CITSYN-RXN)
   enzyme: citrate synthase, encoded by Vocar.0014s0142, Vocar.0006s0313, Vocar.0006s0312
4. citrate <=> cis-aconitate + H2O (EC 4.2.1.3; ACONITATEDEHYDR-RXN)
   enzyme: aconitase, encoded by Vocar.0001s0673
5. cis-aconitate + H2O <=> D-threo-isocitrate (EC 4.2.1.3; ACONITATEHYDR-RXN)
   enzyme: aconitase, encoded by Vocar.0001s0673
6. D-threo-isocitrate + NADP+ <=> 2-oxoglutarate + CO2 + NADPH (EC 1.1.1.42; ISOCITDEH-RXN)
   enzyme: isocitrate dehydrogenase, encoded by Vocar.0054s0043, Vocar.0004s0404, Vocar.0025s0166
7. NAD+ + D-threo-isocitrate => 2-oxoglutarate + NADH + CO2 (EC 1.1.1.286, 1.1.1.41; ISOCITRATE-DEHYDROGENASE-NAD+-RXN)
   enzyme: isocitrate dehydrogenase, encoded by Vocar.0054s0043, Vocar.0004s0404, Vocar.0025s0166
   follows step 5
8. 2-oxoglutarate + L-glutamine + 2 reduced ferredoxin [iron-sulfur] cluster + 2 H+ => 2 L-glutamate + 2 oxidized ferredoxin [iron-sulfur] cluster (EC 1.4.7.1; GLUTAMATE-SYNTHASE-FERREDOXIN-RXN)
   enzyme: glutamate dehydrogenase (ferredoxin), encoded by Vocar.0006s0290
   follows step 6
9. ammonium + L-glutamate + ATP => H+ + L-glutamine + ADP + phosphate (EC 6.3.1.2; GLUTAMINESYN-RXN)
   enzyme: glutamine synthetase, encoded by Vocar.0011s0254, Vocar.0001s1591, Vocar.0028s0089, Vocar.0028s0090

Genes (16): Vocar.0005s0343, Vocar.0054s0040, Vocar.0015s0128, Vocar.0018s0035, Vocar.0014s0142, Vocar.0006s0313, Vocar.0006s0312, Vocar.0001s0673, Vocar.0054s0043, Vocar.0004s0404, Vocar.0025s0166, Vocar.0006s0290, Vocar.0011s0254, Vocar.0001s1591, Vocar.0028s0089, Vocar.0028s0090

Identifier: PWY-6549
Synonyms: L-glutamine biosynthesis (nitrogen remobilization from senescing leaves); glutamine biosynthesis (nitrogen remobilization from senescing leaves)
Pathway class: L-glutamine Biosynthesis
Linked pathways: pyruvate -> alanine degradation III
Evidence in the reference record: experimental
References: PMID 20202167

Summary (from the reference record of this pathway):
General Background In plants, the protein levels in seeds influence seed survival in natural settings and help determine the seeds' nutritional value and processing properties when they are grown for human and animal consumption. A large fraction of this protein content may be derived from the remobilization of nitrogen from proteins in senescing leaves [PMID 11244107, 16690166, 17244043]. This nitrogen can be transported in the form of amino acids, prinicipally glutamine, through the phloem. Improving the efficiency of this process could lead to the production of seed-based crops with higher protein levels [PMID 20202167]. One of the enzymes in this pathway, pyruvate, orthodiphosphate dikinase (PPDK), plays a prominent role in photosynthesis in C4 plants such as Zea mays (maize), yet it is also expressed in C3 plants, such as Arabidopsis thaliana col. This pathway may help to explain the physiological function of PPDK in C3 plants [PMID 20202167]. Interestingly, in all plant species studied to date, both a cytosolic and a chloroplastic isoform of the PPDK enzyme are generated from alternative promoters upstream of the same chromosomal locus. Over-expression of the cytosolic form of this enzyme in Arabidopsis during senescence can lead to an increase in seed weight and seed nitrogen content indicating that this form of the enzyme may be important for nitrogen remobilization [PMID 20202167]. About This Pathway Portions of this pathway likely occurs in several subcellular compartments, notably, the cytosol, mitochondria, and chloroplast. The pyruvate that initally feeds into this pathway may be derived from the deamination of some amino acids, such as threonine, glycine, serine, alanine, and cysteine. Starting with pyruvate, after the sequential activities of cytosolic PPDK and PEP carboxylase, the oxaloacetate (OAA) produced can flow into the TCA cycle in the mitochondria where it can be converted to citrate. The citrate may be metabolized in the mitochondria or the cytosol by aconitase. The subsequent transformation of isocitrate into 2-oxoglutarate can be catalyzed by NAD+-dependent isocitrate dehydrogenase in the mitochondria [PMID 16527867] or by NADP+-dependent isocitrate dehydrogenase in the cytosol [PMID 20199623, 20202167]. In the chloroplast, this 2-oxoglutarate carbon skeleton can then be transformed into a nitrogen-transporting amino acid by the activities of glutamate synthase and glutamine synthase. The resulting L-glutamine can then be exported to seeds through the phloem [PMID 20202167].
